One subsystem of EMBL GEMs Thioclava dalianensis DLFJ1 1, a genome-scale metabolic model of Thioclava dalianensis DLFJ1 1: 5 reactions and 5 genes.
The model file names no subsystems; reactions are grouped by the subsystem or pathway that their identifiers have in BiGG, VMH, KEGG or MetaCyc, so a group may be only a fragment of its pathway.

1. Benzoylsuccinyl-CoA thiolase
   CoA + 4 H+ + O-Succinylbenzoyl-CoA <-> Succinyl-CoA + Benzoyl-CoA  (cytosol)

2. Succinyl:4-hydroxybenzoate CoA transferase
   4-Hydroxybenzoate + Succinyl-CoA <-> Succinate + 4 hydroxybenoyl CoA  (cytosol)

3. 4-hydroxybenzoylCoA reducatse
   6 H+ + 4 hydroxybenoyl CoA + Ferredoxin (reduced form 4:2) -> H2O + Benzoyl-CoA + Ferredoxin (oxidized form 4:2)  (cytosol)
   Genes: WP_038063301.1 and WP_038063754.1 and WP_038064074.1

4. Benzaldehyde dehydrogenase, EC 1.2.1.29
   H2O + NAD+ + Benzaldehyde -> 2 H+ + NADH + Benzoate  (cytosol)
   Genes: WP_038061932.1

5. VNDH 2, EC 1.2.1.64
   H2O + NAD+ + 4-Hydroxybenzaldehyde -> 4-Hydroxybenzoate + 2 H+ + NADH  (cytosol)
   Genes: WP_038061932.1 or WP_038067720.1

Subsystem: Aromatic Compound degradation